Organism: Pseudomonas paraeruginosa. Proteins placed by automatic annotation (unreviewed entries).

Other members. Genes: efp (CSB93_3555, A0A2R3IZJ9)

Pathway: polypeptide chain elongation (protein biosynthesis) in Pseudomonas paraeruginosa.
